FMN biosynthesis in Agrobacterium fabrum str. C58

Class: Cofactor biosynthesis. Proteins placed by automatic annotation (unreviewed entries).

Sub-pathway: FMN from riboflavin (ATP route)
Step 1 of 1: riboflavin kinase (EC 2.7.1.26); FAD synthase (EC 2.7.7.2). Genes: ribF (Atu0685, A9CK17)
  riboflavin + ATP = FMN + ADP + H(+) [RHEA:14357]
  FMN + ATP + H(+) = FAD + diphosphate [RHEA:17237]
